Glutamate metabolism in Lactobacillus animalis ERR2221327
Subsystem of AGORA2 Lactobacillus animalis ERR2221327, a genome-scale metabolic model of Lactobacillus animalis ERR2221327, version 2.01. It holds 3 reactions and 3 genes.
Reactions are grouped by the subsystem they have in other AGORA2 strains.

- D-Glutamate <=> L-glutamate in the cytoplasm. glutamate racemase (EC 5.1.1.3), encoded by ERR2221327.contigs.RAST.CDS.1223.
- ATP + L-glutamate + Ammonium => ADP + L-glutamine + proton + hydrogenphosphate in the cytoplasm. Glutamine Synthetase (EC 6.3.1.2), encoded by ERR2221327.contigs.RAST.CDS.1930.
- L-glutamate + Water + Nicotinamide adenine dinucleotide phosphate <=> 2-Oxoglutarate + proton + Nicotinamide adenine dinucleotide phosphate - reduced + Ammonium in the cytoplasm. glutamate dehydrogenase (NADP) (EC 1.4.1.4), encoded by ERR2221327.contigs.RAST.CDS.404.